Organism: Elstera cyanobacteriorum. Proteins placed by automatic annotation (unreviewed entries).

Sub-pathway: L-serine from 3-phospho-D-glycerate
Step 1 of 3: phosphoglycerate dehydrogenase (EC 1.1.1.95); 2-oxoglutarate reductase (EC 1.1.1.399). Genes: CHR90_17785 (A0A255XKB4), CHR90_02720 (A0A255XW15)
  (2R)-3-phosphoglycerate + NAD(+) = 3-phosphooxypyruvate + NADH + H(+) [RHEA:12641]
  (R)-2-hydroxyglutarate + NAD(+) = 2-oxoglutarate + NADH + H(+) [RHEA:49612]
Step 2 of 3: phosphoserine transaminase (EC 2.6.1.52). Genes: CHR90_02715 (A0A255XW36)
  O-phospho-L-serine + 2-oxoglutarate = 3-phosphooxypyruvate + L-glutamate [RHEA:14329]
Step 3 of 3: phosphoserine phosphatase (EC 3.1.3.3). Genes: serB (CHR90_17780, A0A255XIL4)
  O-phospho-L-serine + H2O = L-serine + phosphate [RHEA:21208]
  O-phospho-D-serine + H2O = D-serine + phosphate [RHEA:24873]

Pathway: L-serine biosynthesis (amino-acid biosynthesis) in Elstera cyanobacteriorum.
